Carbohydrate-active enzymes of one genome, by CAZy family (locus or protein name [GenBank protein]).
Glycoside Hydrolases (GH) in 2 proteins; GlycosylTransferases (GT) in 19 proteins

GH18
  Mboo_2180 [ABS56694.1]
GH57
  Mboo_1537 [ABS56054.1]
GT1
  Mboo_2159 [ABS56673.1]
GT2
  Mboo_0693 [ABS55211.1]
  Mboo_1447 [ABS55965.1]
  Mboo_1747 [ABS56264.1]
  Mboo_1748 [ABS56265.1]
  Mboo_1753 [ABS56270.1]
  Mboo_1769 [ABS56285.1]
  Mboo_1802 [ABS56318.1]
  Mboo_2145 [ABS56659.1]
  Mboo_2450 [ABS56964.1]
GT4
  Mboo_0250 [ABS54772.1]
  Mboo_1523 [ABS56041.1]
  Mboo_1524 [ABS56042.1]
  Mboo_1538 [ABS56055.1]
  Mboo_1746 [ABS56263.1]
GT35
  Mboo_1526 [ABS56044.1]
GT66
  Mboo_0249 [ABS54771.1]
  Mboo_1209 [ABS55727.1]
  Mboo_0967 (fragment) [ABS55485.1]

The entry described above is Methanoregula boonei 6A8.